Organism: Chlamydomonas reinhardtii
Source: MapMan bin assignment (MapMan 3, JGI v5.5)

Genes assigned to this bin (1):
- CHLRE_10g461050v5 (uncharacterized protein)

MapMan bin: transport > p- and v-ATPases > H+-transporting two-sector ATPase;transport > p- and v-ATPases
Parent bin: transport > p- and v-ATPases > H+-transporting two-sector ATPase;transport
